Purine and Pyrimidine Biosynthesis in Desulfovibrio aminophilus DSM 12254
Subsystem of EMBL GEMs Desulfovibrio aminophilus DSM 12254, a genome-scale metabolic model of Desulfovibrio aminophilus DSM 12254. It holds 22 reactions and 21 genes.
The model file names no subsystems; reactions are grouped by the subsystem or pathway that their identifiers have in BiGG, VMH, KEGG or MetaCyc, so a group may be only a fragment of its pathway.

reaction | equation | compartment | EC | gene rule | PMID
ADSS: Adenylosuccinate synthase | L-Aspartate + GTP + IMP → N6-(1,2-Dicarboxyethyl)-AMP + GDP + 2 H+ + Phosphate | cytosol | 6.3.4.4 | WP_027175565.1 | -
ADSL1r: Adenylsuccinate lyase | N6-(1,2-Dicarboxyethyl)-AMP ⇌ AMP + Fumarate | cytosol | 4.3.2.2 | WP_027176108.1 | -
ADSL2r: Adenylosuccinate lyase | (S)-2-[5-Amino-1-(5-phospho-D-ribosyl)imidazole-4-carboxamido]succinate ⇌ 5-Amino-1-(5-Phospho-D-ribosyl)imidazole-4-carboxamide + Fumarate | cytosol | 4.3.2.2 | WP_027176108.1 | -
AICART: Phosphoribosylaminoimidazolecarboxamide formyltransferase | 10-Formyltetrahydrofolate + 5-Amino-1-(5-Phospho-D-ribosyl)imidazole-4-carboxamide ⇌ 5-Formamido-1-(5-phospho-D-ribosyl)imidazole-4-carboxamide + 5,6,7,8-Tetrahydrofolate | cytosol | 2.1.2.3 | WP_027175552.1 | -
IMPC: IMP cyclohydrolase | H2O + IMP ⇌ 5-Formamido-1-(5-phospho-D-ribosyl)imidazole-4-carboxamide | cytosol | 3.5.4.10 | WP_027175552.1 | -
GARFT: Phosphoribosylglycinamide formyltransferase | 10-Formyltetrahydrofolate + N1-(5-Phospho-D-ribosyl)glycinamide ⇌ N2-Formyl-N1-(5-phospho-D-ribosyl)glycinamide + H+ + 5,6,7,8-Tetrahydrofolate | cytosol | 2.1.2.2 | WP_027175702.1 | -
PRFGS: Phosphoribosylformylglycinamidine synthase | ATP + N2-Formyl-N1-(5-phospho-D-ribosyl)glycinamide + L-Glutamine + H2O → ADP + 2-(Formamido)-N1-(5-phospho-D-ribosyl)acetamidine + L-Glutamate + H+ + Phosphate | cytosol | 6.3.5.3 | WP_027175093.1 and WP_027175674.1 | -
PRAIS: Phosphoribosylaminoimidazole synthase | ATP + 2-(Formamido)-N1-(5-phospho-D-ribosyl)acetamidine → ADP + 5-amino-1-(5-phospho-D-ribosyl)imidazole + 2 H+ + Phosphate | cytosol | 6.3.3.1 | WP_027175586.1 | -
AIRC2: Phosphoribosylaminoimidazole carboxylase | 5-amino-1-(5-phospho-D-ribosyl)imidazole + ATP + Bicarbonate → 5-phosphoribosyl-5-carboxyaminoimidazole + ADP + H+ + Phosphate | cytosol | 6.3.4.18 | WP_027176989.1 | -
AIRC3: Phosphoribosylaminoimidazole carboxylase (mutase rxn) | 5-amino-1-(5-phospho-D-ribosyl)imidazole-4-carboxylate ⇌ 5-phosphoribosyl-5-carboxyaminoimidazole | cytosol | 5.4.99.18 | WP_027176606.1 or WP_027176989.1 | -
ASPCT: Aspartate carbamoyltransferase | L-Aspartate + Carbamoyl phosphate → N-Carbamoyl-L-aspartate + H+ + Phosphate | cytosol | 2.1.3.2 | WP_027176672.1 | -
DHORTS: Dihydroorotase | (S)-Dihydroorotate + H2O ⇌ N-Carbamoyl-L-aspartate + H+ | cytosol | 3.5.2.3 | WP_027176671.1 | -
CTPS2: CTP synthase (glutamine) | ATP + L-Glutamine + H2O + UTP → ADP + CTP + L-Glutamate + 2 H+ + Phosphate | cytosol | 6.3.4.2 | WP_027175092.1 | -
DHORDi: Dihydoorotic acid dehydrogenase  irreversible | (S)-Dihydroorotate + O2 → Hydrogen peroxide + Orotate | cytosol | 1.3.99.11 | - | -
ORPT: Orotate phosphoribosyltransferase | Orotidine 5'-phosphate + Diphosphate ⇌ Orotate + 5-Phospho-alpha-D-ribose 1-diphosphate | cytosol | 2.4.2.10 | WP_027176109.1 | -
GLUPRT: Glutamine phosphoribosyldiphosphate amidotransferase | L-Glutamine + H2O + 5-Phospho-alpha-D-ribose 1-diphosphate → L-Glutamate + Diphosphate + 5-Phospho-beta-D-ribosylamine | cytosol | 2.4.2.14 | WP_027174749.1 | -
PRAGSr: Phosphoribosylglycinamide synthase | ATP + Glycine + 5-Phospho-beta-D-ribosylamine ⇌ ADP + N1-(5-Phospho-D-ribosyl)glycinamide + H+ + Phosphate | cytosol | 6.3.4.13 | WP_027176605.1 | -
IMPD: IMP dehydrogenase | H2O + IMP + NAD+ → H+ + NADH + Xanthosine 5'-phosphate | cytosol | 1.1.1.205 | WP_027174959.1 or WP_027175249.1 | -
GMPS: GMP synthase | ATP + Ammonium + Xanthosine 5'-phosphate → AMP + GMP + 2 H+ + Diphosphate | cytosol | 6.3.5.2 | WP_027175250.1 or WP_027177040.1 | -
GMPS2: GMP synthase | ATP + L-Glutamine + H2O + Xanthosine 5'-phosphate → AMP + L-Glutamate + GMP + 2 H+ + Diphosphate | cytosol | 6.3.5.2 | WP_027175250.1 or WP_027177040.1 | -
OMPDC: Orotidine-5'-phosphate decarboxylase | H+ + Orotidine 5'-phosphate → CO2 + UMP | cytosol | 4.1.1.23 | WP_027175274.1 | -
PRASCSi: Phosphoribosylaminoimidazolesuccinocarboxamide synthase | 5-amino-1-(5-phospho-D-ribosyl)imidazole-4-carboxylate + L-Aspartate + ATP → (S)-2-[5-Amino-1-(5-phospho-D-ribosyl)imidazole-4-carboxamido]succinate + ADP + H+ + Phosphate | cytosol | 6.3.2.6 | WP_027174773.1 | -